Organism: Gloeomargarita lithophora Alchichica-D10. Proteins placed by automatic annotation (unreviewed entries).

Sub-pathway: agmatine from L-arginine
Step 1 of 1: arginine decarboxylase (EC 4.1.1.19). Genes: speA (GlitD10_2325, A0A1J0AFI2)
  L-arginine + H(+) = agmatine + CO2 [RHEA:17641]

Pathway: agmatine biosynthesis (amine and polyamine biosynthesis) in Gloeomargarita lithophora Alchichica-D10.
